Cytochrome P450 - arranged by substrate type

Organism: Saccharomyces cerevisiae
Source: Reactome R-SCE-211897

Inferred computationally, by protein orthology, from the curated human pathway; names of forms and residue numbers follow that pathway's proteins.

References, PMID: 16584116, 12369887, 15128046, 15102545

Parent pathway: Phase I - Functionalization of compounds
Sub-pathways:
- Endogenous sterols
- Fatty acids

Participating genes (sub-pathways included) (2): ERG11, SFA1